EMBL GEMs Desulfacinum hydrothermale DSM 13146: Carbohydrates and related molecules
Organism: Desulfacinum hydrothermale DSM 13146
4 reactions and 1 gene.
The model file names no subsystems; reactions are grouped by the subsystem or pathway that their identifiers have in BiGG, VMH, KEGG or MetaCyc, so a group may be only a fragment of its pathway.

1. Glucarate dehydratase, EC 4.2.1.40
   D-Glucarate => H2O + 5 Dehydro 4 deoxy D glucarate  (cytosol)

2. 5 dehydro 4 deoxyglucarate aldolase, EC 4.1.2.20
   5 Dehydro 4 deoxy D glucarate => Pyruvate + 2 Hydroxy 3 oxopropanoate  (cytosol)

3. 2 hydroxy 3 oxopropionate reductase  NAD, EC 1.1.1, 1.1.1.60
   (R)-Glycerate + NAD+ <=> H+ + NADH + 2 Hydroxy 3 oxopropanoate  (cytosol)
   Genes: WP_084057568.1

4. Methyl cis aconitase
   2-Methylcitrate <=> Methylisocitrate  (cytosol)